Propanoate metabolism in Streptomyces albireticuli SMD11
Subsystem of EMBL GEMs Streptomyces albireticuli SMD11, a genome-scale metabolic model of Streptomyces albireticuli SMD11. It holds 3 reactions and 10 genes.
The model file names no subsystems; reactions are grouped by the subsystem or pathway that their identifiers have in BiGG, VMH, KEGG or MetaCyc, so a group may be only a fragment of its pathway.

1. Acetyl-CoA synthase (propionate), EC 6.2.1.17
   ATP + CoA + Propionate (n-C3:0) -> AMP + Propanoyl-CoA + Diphosphate  (cytosol)
   Genes: WP_087925611.1 or WP_087927008.1 or WP_087929320.1 or WP_087930014.1

2. Propionyl-CoA carboxylase, EC 6.4.1.3
   ATP + Bicarbonate + Propanoyl-CoA -> ADP + H+ + (S)-Methylmalonyl-CoA + Phosphate  (cytosol)
   Genes: WP_087926105.1 or (WP_087926558.1 and WP_087926726.1) or (WP_087926725.1 and WP_087926726.1) or (WP_087926725.1 and WP_087928027.1)

3. (S)-Methylmalonate semialdehyde:NAD+ oxidoreductase (CoA-propanoylating), EC 1.2.1.27
   CoA + NAD+ + (S)-Methylmalonate semialdehyde -> CO2 + NADH + Propanoyl-CoA  (cytosol)
   Genes: WP_087928046.1

Genes: WP_087925611.1, WP_087927008.1, WP_087929320.1, WP_087930014.1, WP_087928046.1, WP_087926105.1, WP_087926558.1, WP_087926726.1, WP_087926725.1, WP_087928027.1